L-histidine biosynthesis in Sulfitobacter brevis

Class: Amino-acid biosynthesis. Proteins placed by automatic annotation (unreviewed entries).

Sub-pathway: L-histidine from 5-phospho-alpha-D-ribose 1-diphosphate
Step 1 of 9: ATP phosphoribosyltransferase (EC 2.4.2.17). Genes: SAMN04488523_1165 (A0A1I2FH11)
  1-(5-phospho-beta-D-ribosyl)-ATP + diphosphate = 5-phospho-alpha-D-ribose 1-diphosphate + ATP [RHEA:18473]
Step 2 of 9: phosphoribosyl-ATP diphosphatase (EC 3.6.1.31). Genes: hisE (SAMN04488523_10128, A0A1I1SGH5)
  1-(5-phospho-beta-D-ribosyl)-ATP + H2O = 1-(5-phospho-beta-D-ribosyl)-5'-AMP + diphosphate + H(+) [RHEA:22828]
Step 3 of 9: phosphoribosyl-AMP cyclohydrolase (EC 3.5.4.19); phosphoribosyl-ATP diphosphatase (EC 3.6.1.31). Genes: hisI (SAMN04488523_102306, A0A1I1UZR1)
  1-(5-phospho-beta-D-ribosyl)-5'-AMP + H2O = 1-(5-phospho-beta-D-ribosyl)-5-[(5-phospho-beta-D-ribosylamino)methylideneamino]imidazole-4-carboxamide [RHEA:20049]
  1-(5-phospho-beta-D-ribosyl)-ATP + H2O = 1-(5-phospho-beta-D-ribosyl)-5'-AMP + diphosphate + H(+) [RHEA:22828]
Step 4 of 9: 1-(5-phosphoribosyl)-5-[(5-phosphoribosylamino)methylideneamino]imidazole-4-carboxamide isomerase (EC 5.3.1.16). Genes: hisA (SAMN04488523_10126, A0A1I1SNP4)
  1-(5-phospho-beta-D-ribosyl)-5-[(5-phospho-beta-D-ribosylamino)methylideneamino]imidazole-4-carboxamide = 5-[(5-phospho-1-deoxy-D-ribulos-1-ylimino)methylamino]-1-(5-phospho-beta-D-ribosyl)imidazole-4-carboxamide [RHEA:15469]
Step 5 of 9: imidazole glycerol-phosphate synthase (EC 4.3.2.10). Genes: hisF (SAMN04488523_10127, A0A1I1SGC6)
  5-[(5-phospho-1-deoxy-D-ribulos-1-ylimino)methylamino]-1-(5-phospho-beta-D-ribosyl)imidazole-4-carboxamide + L-glutamine = D-erythro-1-(imidazol-4-yl)glycerol 3-phosphate + 5-amino-1-(5-phospho-beta-D-ribosyl)imidazole-4-carboxamide + L-glutamate + H(+) [RHEA:24793]
Step 5 of 9: imidazole glycerol-phosphate synthase (EC 4.3.2.10); glutaminase (EC 3.5.1.2). Genes: hisH (SAMN04488523_10123, A0A1I1SG33)
  5-[(5-phospho-1-deoxy-D-ribulos-1-ylimino)methylamino]-1-(5-phospho-beta-D-ribosyl)imidazole-4-carboxamide + L-glutamine = D-erythro-1-(imidazol-4-yl)glycerol 3-phosphate + 5-amino-1-(5-phospho-beta-D-ribosyl)imidazole-4-carboxamide + L-glutamate + H(+) [RHEA:24793]
  L-glutamine + H2O = L-glutamate + NH4(+) [RHEA:15889]
Step 6 of 9: imidazoleglycerol-phosphate dehydratase (EC 4.2.1.19). Genes: hisB (SAMN04488523_10122, A0A1I1SFW8)
  D-erythro-1-(imidazol-4-yl)glycerol 3-phosphate = 3-(imidazol-4-yl)-2-oxopropyl phosphate + H2O [RHEA:11040]
Step 7 of 9: histidinol-phosphate transaminase (EC 2.6.1.9). Genes: hisC (SAMN04488523_101272, A0A1I1T4N1)
  L-histidinol phosphate + 2-oxoglutarate = 3-(imidazol-4-yl)-2-oxopropyl phosphate + L-glutamate [RHEA:23744]
Step 8 of 9: histidinol-phosphatase (EC 3.1.3.15). Genes: SAMN04488523_11251 (A0A1I2EI86)
  L-histidinol phosphate + H2O = L-histidinol + phosphate [RHEA:14465]
Step 9 of 9: histidinol dehydrogenase (EC 1.1.1.23). Genes: hisD (SAMN04488523_101143, A0A1I1SST9)
  L-histidinol + 2 NAD(+) + H2O = L-histidine + 2 NADH + 3 H(+) [RHEA:20641]
